# Novobiocin biosynthesis - Paenibacillus larvae
KEGG pathway plv00401
Organism: Paenibacillus larvae (Prokaryotes > Bacteria > Bacilli > Paenibacillus)
Genes are placed on KEGG's reference pathway by orthology. The organism may not use every step.
Class: Metabolism > Biosynthesis of other secondary metabolites

Reactions:
L-Tyrosine <=> 3-(4-Hydroxyphenyl)pyruvate. L-Tyrosine + 2-Oxoglutarate <=> 3-(4-Hydroxyphenyl)pyruvate + L-Glutamate (R00734, EC 2.6.1.9). Catalysed by histidinol-phosphate aminotransferase: hisC (ERIC2_c13770).
Prephenate => 3-(4-Hydroxyphenyl)pyruvate. Prephenate + NAD+ <=> 3-(4-Hydroxyphenyl)pyruvate + CO2 + NADH + H+ (R01728, EC 1.3.1.12). Catalysed by prephenate dehydrogenase: tyrA (ERIC2_c13780).
